Glutathione biosynthesis in Fusarium mundagurra

Class: Sulfur metabolism. Proteins placed by automatic annotation (unreviewed entries).

Sub-pathway: glutathione from L-cysteine and L-glutamate
Step 1 of 2: glutamate--cysteine ligase (EC 6.3.2.2). Genes: FMUND_13556 (A0A8H6D2T1)
  L-cysteine + L-glutamate + ATP = gamma-L-glutamyl-L-cysteine + ADP + phosphate + H(+) [RHEA:13285]
Step 2 of 2: glutathione synthase (EC 6.3.2.3). Genes: FMUND_6244 (A0A8H6DIW9)
  gamma-L-glutamyl-L-cysteine + glycine + ATP = glutathione + ADP + phosphate + H(+) [RHEA:13557]

Not placed at a step:
Other members. Genes: FMUND_13786 (A0A8H5XXC2)
